AMP biosynthesis via de novo pathway in Alishewanella jeotgali KCTC 22429

Class: Purine metabolism. Proteins placed by automatic annotation (unreviewed entries).

Sub-pathway: AMP from IMP
Step 1 of 2: adenylosuccinate synthase (EC 6.3.4.4). Genes: purA (AJE_12833, H3ZGR7)
  IMP + L-aspartate + GTP = N(6)-(1,2-dicarboxyethyl)-AMP + GDP + phosphate + 2 H(+) [RHEA:15753]
Step 2 of 2: adenylosuccinate lyase (EC 4.3.2.2). Genes: AJE_02001 (H3ZAP7)
  N(6)-(1,2-dicarboxyethyl)-AMP = fumarate + AMP [RHEA:16853]
  (2S)-2-[5-amino-1-(5-phospho-beta-D-ribosyl)imidazole-4-carboxamido]succinate = 5-amino-1-(5-phospho-beta-D-ribosyl)imidazole-4-carboxamide + fumarate [RHEA:23920]
